# Sulfur relay system - Deinococcus geothermalis
KEGG pathway dge04122
Organism: Deinococcus geothermalis (Prokaryotes > Bacteria > Deinococcota > Deinococcus)
The steps and any description are KEGG's general ones. This genome's genes are matched to them by orthology.
Class: Genetic Information Processing > Folding, sorting and degradation

## Interactions and regulation (reference wiring, genes placed by orthology)
Key: -> activation, -| inhibition, => induced expression, =| repressed expression, --- binding, -+- dissociation, ..> indirect effect, -/- lost interaction, ... state change.
Dgeo_1952 [iscS] -> Dgeo_0159 [TST]/Dgeo_2206 [TST]
Dgeo_0329 [moaX] --- Dgeo_0176 [moeB]
Dgeo_0329 [moaX] -> Dgeo_0329 [moaX]
Dgeo_1952 [iscS] -> Dgeo_0176 [moeB]

## Genes
Dgeo_1952: aminotransferase, class V [K04487; EC 2.8.1.7]
Dgeo_0159: 3-mercaptopyruvate sulfurtransferase [K01011; EC 2.8.1.1, 2.8.1.2]
Dgeo_2206: Thiosulfate sulfurtransferase [K01011; EC 2.8.1.1, 2.8.1.2]
Dgeo_0792: tRNA (5-methylaminomethyl-2-thiouridylate)-methyltransferase [K00566; EC 2.8.1.13]
Dgeo_1762: Molybdenum cofactor biosynthesis protein [K03639; EC 4.1.99.22]
Dgeo_0329: molybdopterin synthase subunit MoaD [K21142; EC 2.8.1.12]
Dgeo_0176: UBA/THIF-type NAD/FAD binding fold protein [K21029; EC 2.7.7.80]
Dgeo_0338: molybdenum cofactor biosynthesis protein [K03637; EC 4.6.1.17]
